Pathway: alpha-Linolenic acid metabolism - Bordetella petrii
KEGG pathway bpt00592
Organism: Bordetella petrii (Prokaryotes > Bacteria > Betaproteobacteria > Bordetella)
Derived from the reference map by orthology, which does not show that the pathway is active here.
Class: Metabolism > Lipid metabolism

## Reactions
3-Oxo-OPC8-CoA => OPC6-CoA. OPC6-CoA + Acetyl-CoA <=> CoA + 3-Oxo-OPC8-CoA (R07891, EC 2.3.1.16). Catalysed by acetyl-CoA acyltransferase: fadA2 (Bpet2191), fadA8 (Bpet3414).
3-Oxo-OPC6-CoA => OPC4-CoA. OPC4-CoA + Acetyl-CoA <=> CoA + 3-Oxo-OPC6-CoA (R07895, EC 2.3.1.16). Catalysed by acetyl-CoA acyltransferase: fadA2, fadA8.
3-Oxo-OPC4-CoA => (+)-7-Isojasmonic acid CoA. (+)-7-Isojasmonic acid CoA + Acetyl-CoA <=> CoA + 3-Oxo-OPC4-CoA (R07899, EC 2.3.1.16). Catalysed by acetyl-CoA acyltransferase: fadA2, fadA8.
